Selenocysteinyl-tRNA(Sec) biosynthesis in Streptomyces indicus

Class: Aminoacyl-tRNA biosynthesis. Proteins placed by automatic annotation (unreviewed entries).

Sub-pathway: L-seryl-tRNA(Sec) from L-serine and tRNA(Sec)
Step 1 of 1: serine--tRNA ligase (EC 6.1.1.11). Genes: serS (SAMN05421806_11291, A0A1G9EW29)
  tRNA(Sec) + L-serine + ATP = L-seryl-tRNA(Sec) + AMP + diphosphate + H(+) [RHEA:42580]
  tRNA(Ser) + L-serine + ATP = L-seryl-tRNA(Ser) + AMP + diphosphate + H(+) [RHEA:12292]
